Chitinophaga caeni 13
=====================

Carbohydrate-active enzymes of this genome, by CAZy family (locus or protein name [GenBank protein]).
Taxonomy ID: 2029983
Lineage: cellular organisms; Bacteria; Pseudomonadati; FCB group; Bacteroidota/Chlorobiota group; Bacteroidota; Chitinophagia; Chitinophagales; Chitinophagaceae; Chitinophaga
Glycoside Hydrolases (GH) in 73 proteins; GlycosylTransferases (GT) in 40 proteins; Polysaccharide Lyases (PL) in 3 proteins; Carbohydrate Esterases (CE) in 8 proteins; Carbohydrate-Binding Modules (CBM) in 11 proteins

GH1
  COR50_10570 [ATL47575.1]
GH2
  COR50_01360 [ATL49688.1]
  COR50_14330 [ATL48244.1]
  COR50_19985 [ATL49270.1]
  COR50_18835 [ATL49952.1]
  COR50_16655 [ATL48662.1]
GH3
  COR50_05595 [ATL46696.1]
GH5
  COR50_17055 [ATL48734.1]
  COR50_11695 [ATL47774.1]
GH9
  COR50_19145 [ATL49117.1]
  COR50_08655 [ATL47236.1]
GH16
  COR50_10100 [ATL47497.1]
GH18
  COR50_19945 [ATL49262.1]
  COR50_01000 [ATL45848.1]
  COR50_19970 [ATL49267.1]
  COR50_19950 [ATL49263.1]
GH20
  COR50_00995 [ATL49684.1]
  COR50_20390 [ATL49345.1]
  COR50_19940 [ATL49261.1]
  COR50_21560 [ATL49555.1]
  COR50_11580 [ATL49837.1]
  COR50_10920 [ATL47635.1]
GH23
  COR50_08220 [ATL47170.1]
GH25
  COR50_05030 [ATL46594.1]
GH26
  COR50_19245 [ATL49137.1]
  COR50_11680 [ATL47771.1]
GH29
  COR50_00890 [ATL45829.1]
  COR50_10925 [ATL47636.1]
  COR50_01355 [ATL45916.1]
  COR50_19200 [ATL49128.1]
  COR50_16890 [ATL48702.1]
  COR50_08450 [ATL49780.1]
GH30
  COR50_02565 [ATL46136.1]
  COR50_02560 [ATL46135.1]
  COR50_18005 [ATL48908.1]
GH31
  COR50_19150 [ATL49118.1]
  COR50_16085 [ATL48558.1]
  COR50_04545 [ATL46501.1]
  COR50_10995 [ATL47649.1]
GH33
  COR50_02120 [ATL46053.1]
GH35
  COR50_15740 [ATL48494.1]
GH36
  COR50_04015 [ATL46406.1]
GH43
  COR50_14845 [ATL48339.1]
GH73
  COR50_02365 [ATL46101.1]
GH73+CBM50+CBM50
  COR50_09250 [ATL47341.1]
GH76
  COR50_05095 [ATL46607.1]
  COR50_02985 [ATL46214.1]
GH78
  COR50_11575 [ATL47751.1]
GH88
  COR50_16650 [ATL48661.1]
  COR50_04210 [ATL46442.1]
GH89
  COR50_06840 [ATL46919.1]
GH92
  COR50_02255 [ATL46079.1]
  COR50_02260 [ATL46080.1]
  COR50_19050 [ATL49098.1]
  COR50_19450 [ATL49174.1]
GH95
  COR50_10990 [ATL47648.1]
  COR50_00905 [ATL45832.1]
  COR50_14475 [ATL48272.1]
GH105
  COR50_00500 [ATL45759.1]
GH109
  COR50_21515 [ATL49546.1]
GH123
  COR50_08865 [ATL47273.1]
GH125
  COR50_19215 [ATL49131.1]
GH130
  COR50_03215 [ATL49712.1]
  COR50_11660 [ATL47767.1]
  COR50_18670 [ATL49030.1]
GH154
  COR50_14855 [ATL49890.1]
GH163
  COR50_19055 [ATL49099.1]
GH171
  COR50_11265 [ATL47699.1]
GH177
  COR50_05435 [ATL46668.1]
GH195
  COR50_19460 [ATL49176.1]
GT2
  COR50_05660 [ATL46707.1]
  COR50_15460 [ATL48447.1]
  COR50_15445 [ATL48444.1]
  COR50_18585 [ATL49014.1]
  COR50_16350 [ATL48607.1]
  COR50_12910 [ATL47994.1]
  COR50_11175 [ATL47683.1]
  COR50_18605 [ATL49018.1]
  COR50_15170 [ATL48396.1]
  COR50_10730 [ATL49821.1]
  COR50_19065 [ATL49101.1]
  COR50_11425 [ATL47727.1]
  COR50_03420 [ATL46297.1]
  COR50_18595 [ATL49016.1]
  COR50_13875 [ATL49876.1]
  COR50_01720 [ATL45982.1]
GT4
  COR50_18590 [ATL49015.1]
  COR50_03130 [ATL46242.1]
  COR50_02500 (BshA) [ATL46126.1]
  COR50_15450 [ATL48445.1]
  COR50_03400 [ATL46293.1]
  COR50_18665 [ATL49029.1]
  COR50_04190 [ATL46438.1]
  COR50_03135 [ATL46243.1]
GT5
  COR50_15535 (fragment) [ATL48461.1]
  COR50_18680 [ATL49032.1]
GT9
  COR50_10405 [ATL47546.1]
GT19
  COR50_01425 [ATL45927.1]
GT20
  COR50_00160 (GgpS) [ATL45697.1]
GT28
  COR50_08890 (MurG) [ATL47277.1]
GT30
  COR50_09390 [ATL47365.1]
GT51
  COR50_02305 (PbpC) [ATL46089.1]
  COR50_21925 [ATL49619.1]
  COR50_05360 [ATL46654.1]
GT81
  COR50_06805 [ATL46913.1]
GT119
  COR50_07600 [ATL47060.1]
  COR50_08895 [ATL47278.1]
GTnc
  COR50_09185 [ATL47331.1]
  COR50_15505 [ATL48455.1]
  COR50_15475 [ATL48449.1]
PL8
  COR50_19620 [ATL49204.1]
  COR50_18015 [ATL48910.1]
PL33
  COR50_04215 [ATL46443.1]
CE4
  COR50_10710 [ATL47599.1]
  COR50_07425 [ATL49763.1]
CE9
  COR50_03475 (NagA) [ATL46308.1]
  COR50_19930 (NagA) [ATL49259.1]
CE11
  COR50_07925 [ATL47119.1]
CE12
  COR50_04540 [ATL46500.1]
CE14
  COR50_15610 (Bshb1) [ATL48472.1]
CE20
  COR50_00970 [ATL49683.1]
CBM5
  COR50_10335 [ATL47533.1]
CBM13
  COR50_17045 [ATL48732.1]
CBM20+CBM20+GH77
  COR50_12760 [ATL47967.1]
CBM32
  COR50_07165 [ATL46981.1]
CBM32+CBM32
  COR50_12580 [ATL47936.1]
CBM32+GH29
  COR50_21510 [ATL49545.1]
CBM48+GH13
  COR50_13855 [ATL49875.1]
CBM50
  COR50_06300 [ATL46820.1]
  COR50_11255 [ATL47698.1]
CBM96
  COR50_19535 [ATL49190.1]